A KEGG organism pathway
Organism: Tatumella sp. TA1 (Prokaryotes > Bacteria > Enterobacteria > Tatumella)
Genes are placed on KEGG's reference pathway by orthology. The organism may not use every step.
Only part of this genome's gene assignments is listed here.

## Genes
  EFZ10_00380: peptidylprolyl isomerase A [K03767; EC 5.2.1.8]

This pathway is Viral life cycle - HIV-1 - Tatumella sp. TA1.
KEGG pathway tatu03250
Class: Genetic Information Processing > Information processing in viruses
